A KEGG organism pathway
Organism: Neomonachus schauinslandi (Hawaiian monk seal) (Eukaryotes > Animals > Mammals > Carnivora)
Derived from the reference map by orthology, which does not show that the pathway is active here.

## Reaction sequence 1 (genes listed for only part of it)
Step 1: UDP-N-acetyl-alpha-D-glucosamine => N-Acetyl-D-mannosamine. UDP-N-acetyl-alpha-D-glucosamine + H2O <=> N-Acetyl-D-mannosamine + UDP (R00414, EC 3.2.1.183). Catalysed by bifunctional UDP-N-acetylglucosamine 2-epimerase / N-acetylmannosamine kinase: GNE (110581892).
Step 2: N-Acetyl-D-mannosamine => N-Acetyl-D-mannosamine 6-phosphate. ATP + N-Acetyl-D-mannosamine <=> ADP + N-Acetyl-D-mannosamine 6-phosphate (R02705, EC 2.7.1.60). Catalysed by bifunctional UDP-N-acetylglucosamine 2-epimerase / N-acetylmannosamine kinase: GNE.
Step 3: N-Acetyl-D-mannosamine 6-phosphate <=> N-Acetylneuraminate 9-phosphate. N-Acetylneuraminate 9-phosphate + Orthophosphate <=> N-Acetyl-D-mannosamine 6-phosphate + Phosphoenolpyruvate + H2O (R04435, EC 2.5.1.56, 2.5.1.57). Catalysed by sialic acid synthase: NANS (110581438).
Step 4: N-Acetylneuraminate 9-phosphate => N-Acetylneuraminate. N-Acetylneuraminate 9-phosphate + H2O <=> N-Acetylneuraminate + Orthophosphate (R01805, EC 3.1.3.29). Catalysed by N-acylneuraminate-9-phosphatase: NANP (110590035).
Step 5: N-Acetylneuraminate <=> CMP-N-acetylneuraminate. CTP + N-Acetylneuraminate <=> Diphosphate + CMP-N-acetylneuraminate (R01117, EC 2.7.7.43). Catalysed by N-acylneuraminate/3-deoxy-D-glycero-D-galacto-nononate cytidylyltransferase: CMAS (110580831).
Step 6: CMP-N-acetylneuraminate => CMP-N-glycoloylneuraminate. Reaction R01115. No gene is listed for this step.

## Reaction sequence 2
Step 1: GDP-mannose => GDP-4-dehydro-6-deoxy-D-mannose. GDP-mannose <=> GDP-4-dehydro-6-deoxy-D-mannose + H2O (R00888, EC 4.2.1.47). Catalysed by GDPmannose 4,6-dehydratase: GMDS (110586626).
Step 2: GDP-4-dehydro-6-deoxy-D-mannose => GDP-L-fucose. GDP-L-fucose + NADP+ <=> GDP-4-dehydro-6-deoxy-D-mannose + NADPH + H+ (R05692, EC 1.1.1.271). Catalysed by GDP-L-fucose synthase: GFUS (110578986).

## Further reactions
* UDP-glucose => UDP-glucuronate. UDP-glucose + H2O + 2 NAD+ <=> UDP-glucuronate + 2 NADH + 2 H+ (R00286, EC 1.1.1.22). Catalysed by UDPglucose 6-dehydrogenase: UGDH (110590749).
* dTDP-glucose => dTDP-4-oxo-6-deoxy-D-glucose. dTDP-glucose <=> dTDP-4-oxo-6-deoxy-D-glucose + H2O (R06513, EC 4.2.1.46). Catalysed by dTDP-glucose 4,6-dehydratase: TGDS (110585837).
* D-Mannose 6-phosphate => 3-Deoxy-D-glycero-D-galacto-non-2-ulopyranosonate 9-phosphate. Phosphoenolpyruvate + D-Mannose 6-phosphate + H2O <=> 3-Deoxy-D-glycero-D-galacto-non-2-ulopyranosonate 9-phosphate + Orthophosphate (R11439, EC 2.5.1.132). Catalysed by sialic acid synthase: NANS.
* 3-Deoxy-D-glycero-D-galacto-non-2-ulopyranosonate => CMP-3-deoxy-D-glycero-D-galacto-non-2-ulopyranosonate. CTP + 3-Deoxy-D-glycero-D-galacto-non-2-ulopyranosonate <=> Diphosphate + CMP-3-deoxy-D-glycero-D-galacto-non-2-ulopyranosonate (R11441, EC 2.7.7.92). Catalysed by N-acylneuraminate/3-deoxy-D-glycero-D-galacto-nononate cytidylyltransferase: CMAS.
* D-Mannose 1-phosphate <=> GDP-mannose. GTP + D-Mannose 1-phosphate <=> Diphosphate + GDP-mannose (R00885, EC 2.7.7.13). Catalysed by mannose-1-phosphate guanylyltransferase: GMPPB (110577544), GMPPA (110591810).
* N-Glycoloyl-neuraminate <=> CMP-N-glycoloylneuraminate. CTP + N-Glycoloyl-neuraminate <=> Diphosphate + CMP-N-glycoloylneuraminate (R04215, EC 2.7.7.43). Catalysed by N-acylneuraminate/3-deoxy-D-glycero-D-galacto-nononate cytidylyltransferase: CMAS.
* Ferricytochrome b5 => Ferrocytochrome b5. NADH + 2 Ferricytochrome b5 <=> NAD+ + 2 Ferrocytochrome b5 + H+ (R00100, EC 1.6.2.2). Catalysed by cytochrome-b5 reductase: CYB5R5 (110575301), 110576546, 110577299, 110578265, 110583104.
* N-Acetylneuraminate => N-Acetyl-D-mannosamine. N-Acetylneuraminate <=> N-Acetyl-D-mannosamine + Pyruvate (R01811, EC 4.1.3.3). Catalysed by N-acetylneuraminate lyase: NPL (110573956).
* D-Glucose 1-phosphate <=> UDP-glucose. UTP + D-Glucose 1-phosphate <=> Diphosphate + UDP-glucose (R00289, EC 2.7.7.9). Catalysed by UTP--glucose-1-phosphate uridylyltransferase: UGP2 (110588766).
* N-Acetyl-alpha-D-glucosamine 1-phosphate => UDP-N-acetyl-alpha-D-glucosamine. UTP + N-Acetyl-alpha-D-glucosamine 1-phosphate <=> Diphosphate + UDP-N-acetyl-alpha-D-glucosamine (R00416, EC 2.7.7.23). Catalysed by UDP-N-acetylglucosamine/UDP-N-acetylgalactosamine diphosphorylase: UAP1L1 (110581263), UAP1 (110588189).

This pathway is O-Antigen nucleotide sugar biosynthesis - Neomonachus schauinslandi (Hawaiian monk seal).
KEGG pathway nsu00541
Class: Metabolism > Glycan biosynthesis and metabolism

## Modules complete in this genome
* CMP-Neu5Ac/Neu5Gc biosynthesis, animals, UDP-GlcNAc => CMP-Neu5Ac => CMP-Neu5Gc (M00955)
* GDP-L-Fuc biosynthesis, GDP-Man => GDP-L-Fuc (M01016)
